Thiamine diphosphate biosynthesis in Actinacidiphila rubida

Class: Cofactor biosynthesis. Proteins placed by automatic annotation (unreviewed entries).

Sub-pathway: 4-amino-2-methyl-5-diphosphomethylpyrimidine from 5-amino-1-(5-phospho-D-ribosyl)imidazole
Step 2 of 3: hydroxymethylpyrimidine kinase (EC 2.7.1.49); phosphooxymethylpyrimidine kinase (EC 2.7.4.7). Genes: SAMN05216267_101532 (A0A1H8L528)
  4-amino-5-hydroxymethyl-2-methylpyrimidine + ATP = 4-amino-2-methyl-5-(phosphooxymethyl)pyrimidine + ADP + H(+) [RHEA:23096]
  4-amino-2-methyl-5-(phosphooxymethyl)pyrimidine + ATP = 4-amino-2-methyl-5-(diphosphooxymethyl)pyrimidine + ADP [RHEA:19893]

Sub-pathway: thiamine phosphate from 4-amino-2-methyl-5-diphosphomethylpyrimidine and 4-methyl-5-(2-phosphoethyl)-thiazole
Step 1 of 1: thiamine phosphate synthase (EC 2.5.1.3). Genes: thiE (SAMN05216267_1008160, A0A1H8INB0)
  2-[(2R,5Z)-2-carboxy-4-methylthiazol-5(2H)-ylidene]ethyl phosphate + 4-amino-2-methyl-5-(diphosphooxymethyl)pyrimidine + 2 H(+) = thiamine phosphate + CO2 + diphosphate [RHEA:47844]
  4-methyl-5-(2-phosphooxyethyl)-thiazole + 4-amino-2-methyl-5-(diphosphooxymethyl)pyrimidine + H(+) = thiamine phosphate + diphosphate [RHEA:22328]
  2-(2-carboxy-4-methylthiazol-5-yl)ethyl phosphate + 4-amino-2-methyl-5-(diphosphooxymethyl)pyrimidine + 2 H(+) = thiamine phosphate + CO2 + diphosphate [RHEA:47848]

Sub-pathway: thiamine diphosphate from thiamine phosphate
Step 1 of 1: thiamine-phosphate kinase (EC 2.7.4.16). Genes: thiL (SAMN05216267_101531, A0A1H8L4W2)
  thiamine phosphate + ATP = thiamine diphosphate + ADP [RHEA:15913]

Not placed at a step:
Member: glycine oxidase (EC 1.4.3.19). Genes: SAMN05216267_1008164 (A0A1H8INA4)
  glycine + O2 + H2O = glyoxylate + H2O2 + NH4(+) [RHEA:11532]
Member: phosphomethylpyrimidine synthase (EC 4.1.99.17). Genes: thiC (SAMN05216267_100550, A0A1H8GEV0)
  5-amino-1-(5-phospho-beta-D-ribosyl)imidazole + S-adenosyl-L-methionine = 4-amino-2-methyl-5-(phosphooxymethyl)pyrimidine + CO + 5'-deoxyadenosine + formate + L-methionine + 3 H(+) [RHEA:24840]
Member: thiazole synthase (EC 2.8.1.10). Genes: thiG (SAMN05216267_1008166, A0A1H8ING0)
  [ThiS sulfur-carrier protein]-C-terminal-Gly-aminoethanethioate + 2-iminoacetate + 1-deoxy-D-xylulose 5-phosphate = [ThiS sulfur-carrier protein]-C-terminal Gly-Gly + 2-[(2R,5Z)-2-carboxy-4-methylthiazol-5(2H)-ylidene]ethyl phosphate + 2 H2O + H(+) [RHEA:26297]
